Protein modification > glycosylation > O-linked glycosylation > serine/threonine O-linked glycosylation
Sorghum bicolor, MapMan bin assignment (PLAZA 5.0)

Identifier: 18.1.2.2
Parent bin: Protein modification > glycosylation > O-linked glycosylation
Child terms with annotated genes: Protein modification > glycosylation > O-linked glycosylation > serine/threonine O-linked glycosylation > O-fucosyltransferase (SPY) (1); Protein modification > glycosylation > O-linked glycosylation > serine/threonine O-linked glycosylation > N-acetylglucosamine transferase (SEC) (1); Protein modification > glycosylation > O-linked glycosylation > serine/threonine O-linked glycosylation > O-fucosyltransferase (OFT1) (1)

Protein modification > glycosylation > O-linked glycosylation > serine/threonine O-linked glycosylation > O-fucosyltransferase (SPY) (1):
LOC8057815

Protein modification > glycosylation > O-linked glycosylation > serine/threonine O-linked glycosylation > N-acetylglucosamine transferase (SEC) (1):
LOC8056694

Protein modification > glycosylation > O-linked glycosylation > serine/threonine O-linked glycosylation > O-fucosyltransferase (OFT1) (1):
LOC8077170
